Adenosylcobalamin biosynthesis in Flavobacterium psychrophilum JIP02/86

Class: Cofactor biosynthesis. Proteins placed by automatic annotation (unreviewed entries).

Sub-pathway: adenosylcobalamin from cob(II)yrinate a,c-diamide
Step 2 of 7: corrinoid adenosyltransferase (EC 2.5.1.17). Genes: FP0583 (A6GX65)
  2 cob(II)alamin + reduced [electron-transfer flavoprotein] + 2 ATP = 2 adenosylcob(III)alamin + 2 triphosphate + oxidized [electron-transfer flavoprotein] + 3 H(+) [RHEA:28671]
  2 cob(II)yrinate a,c diamide + reduced [electron-transfer flavoprotein] + 2 ATP = 2 adenosylcob(III)yrinate a,c-diamide + 2 triphosphate + oxidized [electron-transfer flavoprotein] + 3 H(+) [RHEA:11528]
Step 5 of 7: adenosylcobinamide-phosphate guanylyltransferase (EC 2.7.7.62); adenosylcobinamide kinase (EC 2.7.1.156). Genes: cobU (FP1461, A6GZL1)
  adenosylcob(III)inamide phosphate + GTP + H(+) = adenosylcob(III)inamide-GDP + diphosphate [RHEA:22712]
  adenosylcob(III)inamide + ATP = adenosylcob(III)inamide phosphate + ADP + H(+) [RHEA:15769]
  adenosylcob(III)inamide + GTP = adenosylcob(III)inamide phosphate + GDP + H(+) [RHEA:15765]
Step 7 of 7: adenosylcobinamide-GDP ribazoletransferase (EC 2.7.8.26). Genes: cobS (FP1459, A6GZK9)
  alpha-ribazole + adenosylcob(III)inamide-GDP = adenosylcob(III)alamin + GMP + H(+) [RHEA:16049]
  alpha-ribazole 5'-phosphate + adenosylcob(III)inamide-GDP = adenosylcob(III)alamin 5'-phosphate + GMP + H(+) [RHEA:23560]
